D-alanine biosynthesis in Fodinibius halophilus

Class: Amino-acid biosynthesis. Proteins placed by automatic annotation (unreviewed entries).

Sub-pathway: D-alanine from L-alanine
Step 1 of 1: alanine racemase (EC 5.1.1.1). Genes: alr (G3569_05815, A0A6M1TGS9), alr (G3569_17060, A0A6M1TP23)
  L-alanine = D-alanine [RHEA:20249]
